A KEGG organism pathway
Organism: Pectobacterium aroidearum (Prokaryotes > Bacteria > Enterobacteria > Pectobacterium)
Genes are placed on KEGG's reference pathway by orthology. The organism may not use every step.

[Reaction sequence 1]
1) D-Glucose 1-phosphate => dTDP-glucose. dTTP + D-Glucose 1-phosphate <=> Diphosphate + dTDP-glucose (R02328, EC 2.7.7.24). Catalysed by glucose-1-phosphate thymidylyltransferase: rfbA (I2D83_15420).
2) dTDP-glucose => dTDP-4-oxo-6-deoxy-D-glucose. dTDP-glucose <=> dTDP-4-oxo-6-deoxy-D-glucose + H2O (R06513, EC 4.2.1.46). Catalysed by dTDP-glucose 4,6-dehydratase: rffG (I2D83_01235).
3) dTDP-4-oxo-6-deoxy-D-glucose <=> dTDP-4-dehydro-beta-L-rhamnose (R06514, EC 5.1.3.13). Catalysed by dTDP-4-dehydrorhamnose 3,5-epimerase: rfbC (I2D83_15425), rfbC (I2D83_15475).
4) dTDP-4-dehydro-beta-L-rhamnose => dTDP-L-rhamnose. dTDP-L-rhamnose + NADP+ <=> dTDP-4-dehydro-beta-L-rhamnose + NADPH + H+ (R02777, EC 1.1.1.133). Catalysed by dTDP-4-dehydrorhamnose reductase: rfbD (I2D83_15430).

[Further reactions]
D-Glucose 1-phosphate <=> D-Glucose 6-phosphate (R08639, EC 5.4.2.2). Catalysed by phosphoglucomutase: pgm (I2D83_15935).
1D-myo-Inositol 3-phosphate => myo-Inositol. 1D-myo-Inositol 3-phosphate + H2O <=> myo-Inositol + Orthophosphate (R01187, EC 3.1.3.25). Catalysed by myo-inositol-1(or 4)-monophosphatase: suhB (I2D83_06495).
myo-Inositol => 2,4,6/3,5-Pentahydroxycyclohexanone. myo-Inositol + NAD+ <=> 2,4,6/3,5-Pentahydroxycyclohexanone + NADH + H+ (R01183, EC 1.1.1.18). Catalysed by myo-inositol 2-dehydrogenase / D-chiro-inositol 1-dehydrogenase: iolG (I2D83_15330).
D-Glucose => D-Glucose 6-phosphate. ATP + D-Glucose <=> ADP + D-Glucose 6-phosphate (R00299, EC 2.7.1.2). Catalysed by glucokinase: glk (I2D83_15615).

This pathway is Streptomycin biosynthesis - Pectobacterium aroidearum.
KEGG pathway pari00521
Class: Metabolism > Biosynthesis of other secondary metabolites

[Modules complete in this genome]
dTDP-L-Rha biosynthesis, Glc-1P => dTDP-L-Rha (M00793)
